Purine biosynthesis in Abiotrophia defectiva FDAARGOS 785

Genome GCF_013267415.1 (Bacilli); 15 of 20 orthologous groups present.

- PurF, Glutamine phosphoribosylpyrophosphate amidotransferase (COG0034; EC 2.4.2.14): FOC79_RS00835 (WP_023390875.1, 484 aa)
  5-phospho-beta-D-ribosylamine + L-glutamate + diphosphate = 5-phospho-alpha-D-ribose 1-diphosphate + L-glutamine + H2O
- PurD, Phosphoribosylamine-glycine ligase (COG0151; EC 6.3.4.13): FOC79_RS00815 (WP_023390871.1, 411 aa)
  5-phospho-beta-D-ribosylamine + glycine + ATP = N(1)-(5-phospho-beta-D-ribosyl)glycinamide + ADP + phosphate + H(+)
- PurN, Folate-dependent phosphoribosylglycinamide formyltransferase (COG0299; EC 2.1.2.2): FOC79_RS00825 (WP_023390873.1, 190 aa)
  N(1)-(5-phospho-beta-D-ribosyl)glycinamide + (6R)-10-formyltetrahydrofolate = N(2)-formyl-N(1)-(5-phospho-beta-D-ribosyl)glycinamide + (6S)-5,6,7,8-tetrahydrofolate + H(+)
- PurL1, Phosphoribosylformylglycinamidine (FGAM) synthase, synthetase domain (COG0046; EC 6.3.5.3): FOC79_RS00845 (WP_023390877.1, 1225 aa)
  N(2)-formyl-N(1)-(5-phospho-beta-D-ribosyl)glycinamide + L-glutamine + ATP + H2O = 2-formamido-N(1)-(5-O-phospho-beta-D-ribosyl)acetamidine + L-glutamate + ADP + phosphate + H(+)
- PurL2, Phosphoribosylformylglycinamidine (FGAM) synthase, glutamine amidotransferase domain (COG0047; EC 6.3.5.3): FOC79_RS00845 (WP_023390877.1, 1225 aa)
  N(2)-formyl-N(1)-(5-phospho-beta-D-ribosyl)glycinamide + L-glutamine + ATP + H2O = 2-formamido-N(1)-(5-O-phospho-beta-D-ribosyl)acetamidine + L-glutamate + ADP + phosphate + H(+)
- PurM, Phosphoribosylaminoimidazole (AIR) synthetase (COG0150; EC 6.3.3.1): FOC79_RS00830 (WP_023390874.1, 334 aa)
  2-formamido-N(1)-(5-O-phospho-beta-D-ribosyl)acetamidine + ATP = 5-amino-1-(5-phospho-beta-D-ribosyl)imidazole + ADP + phosphate + H(+)
- PurK, Phosphoribosylaminoimidazole carboxylase (NCAIR synthetase) (COG0026; EC 6.3.4.18): FOC79_RS00850 (WP_023390878.1, 348 aa), FOC79_RS01705 (WP_023391109.1, 377 aa)
  5-amino-1-(5-phospho-beta-D-ribosyl)imidazole + hydrogencarbonate + ATP = 5-carboxyamino-1-(5-phospho-D-ribosyl)imidazole + ADP + phosphate + 2 H(+)
- PurE, Phosphoribosylcarboxyaminoimidazole (NCAIR) mutase (COG0041; EC 5.4.99.18): FOC79_RS00855 (WP_023390879.1, 152 aa)
  5-carboxyamino-1-(5-phospho-D-ribosyl)imidazole + H(+) = 5-amino-1-(5-phospho-D-ribosyl)imidazole-4-carboxylate
- PurC, Phosphoribosylaminoimidazole-succinocarboxamide (SAICAR) synthase (COG0152; EC 6.3.2.6): FOC79_RS00840 (WP_023390876.1, 235 aa)
  5-amino-1-(5-phospho-D-ribosyl)imidazole-4-carboxylate + L-aspartate + ATP = (2S)-2-[5-amino-1-(5-phospho-beta-D-ribosyl)imidazole-4-carboxamido]succinate + ADP + phosphate + 2 H(+)
- PurB, Adenylosuccinate lyase (COG0015; EC 4.3.2.2): FOC79_RS00810 (WP_035363841.1, 434 aa)
  (1) N(6)-(1,2-dicarboxyethyl)-AMP = fumarate + AMP. (2) (2S)-2-[5-amino-1-(5-phospho-beta-D-ribosyl)imidazole-4-carboxamido]succinate = 5-amino-1-(5-phospho-beta-D-ribosyl)imidazole-4-carboxamide + fumarate
- PurH, Phosphoribosylaminoimidazolecarboxamide formyltransferase (AICAR transformylase) (COG0138; EC 2.1.2.3): FOC79_RS00820 (WP_023390872.1, 509 aa)
  (6R)-10-formyltetrahydrofolate + 5-amino-1-(5-phospho-beta-D-ribosyl)imidazole-4-carboxamide = 5-formamido-1-(5-phospho-D-ribosyl)imidazole-4-carboxamide + (6S)-5,6,7,8-tetrahydrofolate
- PurA, Adenylosuccinate synthase (COG0104; EC 6.3.4.4): FOC79_RS03900 (WP_035364083.1, 430 aa)
  IMP + L-aspartate + GTP = N(6)-(1,2-dicarboxyethyl)-AMP + GDP + phosphate + 2 H(+)
- GuaB, IMP dehydrogenase/GMP reductase (COG0516; EC 1.1.1.205): FOC79_RS04000 (WP_023392596.1, 492 aa)
  IMP + NAD(+) + H2O = XMP + NADH + H(+)
- GuaA1, GMP synthase, glutamine amidotransferase domain (COG0518; EC 6.3.5.2): FOC79_RS05020 (WP_023392214.1, 516 aa)
  XMP + L-glutamine + ATP + H2O = GMP + L-glutamate + AMP + diphosphate + 2 H(+)
- GuaA2, GMP synthase, PP-ATPase domain/subunit (COG0519; EC 6.3.5.2): FOC79_RS05020 (WP_023392214.1, 516 aa)
  XMP + L-glutamine + ATP + H2O = GMP + L-glutamate + AMP + diphosphate + 2 H(+)
Not found in this genome: PurT (COG0027), PurU (COG0788), PurS (COG1828), PurP (COG1759), PurO (COG3363)
